A KEGG organism pathway
Organism: Alkalimarinus sediminis (Prokaryotes > Bacteria > other Gammaproteobacteria > Alkalimarinus)
The steps and any description are KEGG's general ones. This genome's genes are matched to them by orthology.

Reactions
D-Glucose 1-phosphate => UDP-glucose. UTP + D-Glucose 1-phosphate <=> Diphosphate + UDP-glucose (R00289, EC 2.7.7.9). Catalysed by UTP--glucose-1-phosphate uridylyltransferase: galU (NNL22_04465).
D-Glucose 1-phosphate <=> D-Glucose 6-phosphate (R08639, EC 5.4.2.2). Catalysed by phosphoglucomutase: pgm (NNL22_00905); phosphomannomutase / phosphoglucomutase: NNL22_13435.
D-Glucose 6-phosphate <=> D-Fructose 6-phosphate (R00771, EC 5.3.1.9). Catalysed by glucose-6-phosphate isomerase: pgi (NNL22_01725).
D-Fructose => D-Fructose 6-phosphate. ATP + D-Fructose <=> ADP + D-Fructose 6-phosphate (R00760, EC 2.7.1.4). Catalysed by fructokinase: NNL22_09470.

This pathway is Starch and sucrose metabolism - Alkalimarinus sediminis.
KEGG pathway asem00500
Class: Metabolism > Carbohydrate metabolism
